One subsystem of Vibrio_splendidus_S43_bc38_testmultiplegenomes (TheMEMOLab/SalmonMicrobialGenomeAtlas_SMGA), a genome-scale metabolic model of Vibrio splendidus: 5 reactions and 16 genes.

1. N-acetylglutamate synthase, EC 2.3.1.1
   Acetyl-CoA + L-glutamate → N-acetyl-L-glutamate(2-) + Coenzyme A + proton  (cytosol)
   Genes: (Vibrio_splendidus_S43_bc38__testmultiplegenomes.RAST.CDS.217 or Vibrio_splendidus_S43_bc38__testmultiplegenomes.RAST.CDS.718 or Vibrio_splendidus_S43_bc38__testmultiplegenomes.RAST.CDS.4953 or Vibrio_splendidus_S43_bc38__testmultiplegenomes.RAST.CDS.2579 or Vibrio_splendidus_S43_bc38__testmultiplegenomes.RAST.CDS.2068) or (Vibrio_splendidus_S43_bc38__testmultiplegenomes.RAST.CDS.2198 or Vibrio_splendidus_S43_bc38__testmultiplegenomes.RAST.CDS.4098 or Vibrio_splendidus_S43_bc38__testmultiplegenomes.RAST.CDS.4934 or Vibrio_splendidus_S43_bc38__testmultiplegenomes.RAST.CDS.4358 or Vibrio_splendidus_S43_bc38__testmultiplegenomes.RAST.CDS.4465 or Vibrio_splendidus_S43_bc38__testmultiplegenomes.RAST.CDS.1667 or Vibrio_splendidus_S43_bc38__testmultiplegenomes.RAST.CDS.1380)

2. Acetylornithine deacetylase, reversible
   N(2)-acetyl-L-ornithine + Water ⇌ Acetate + Ornithine  (cytosol)
   Genes: Vibrio_splendidus_S43_bc38__testmultiplegenomes.RAST.CDS.213

3. ornithine carbamoyltransferase, EC 2.1.3.3
   Carbamoyl phosphate + Ornithine ⇌ L-citrulline + proton + hydrogenphosphate  (cytosol)
   Genes: Vibrio_splendidus_S43_bc38__testmultiplegenomes.RAST.CDS.359 or Vibrio_splendidus_S43_bc38__testmultiplegenomes.RAST.CDS.174

4. N-acetyl-g-glutamyl-phosphate reductase, EC 1.2.1.38
   2-acetamido-5-oxopentanoate + Nicotinamide adenine dinucleotide phosphate + hydrogenphosphate ⇌ N-acetyl-L-gamma-glutamyl phosphate(3-) + proton + Nicotinamide adenine dinucleotide phosphate - reduced  (cytosol)
   Genes: Vibrio_splendidus_S43_bc38__testmultiplegenomes.RAST.CDS.214

5. L-Glutamate 5-Semialdehyde Dehydratase (Spontaneous)
   L-Glutamate 5-semialdehyde → 1-Pyrroline-5-carboxylate + Water + proton  (cytosol)

Subsystem: Urea cycle